glutathione biosynthesis

Organism: Nelumbo nucifera
Source: SacredlotusCyc enzyme list, placed on PMN pathways by enzyme name (computationally predicted pathway/genome database)

Identifier: GLUTATHIONESYN-PWY
Pathway class: Reductant Biosynthesis
Part of: γ-glutamyl cycle
Evidence in the reference record: experimental

Summary (from the reference record of this pathway):
General background: The tripeptide thiol glutathione (GSH; L-γ-glutamyl-L-cysteinylglycine) is ubiquitous in the vast majority of organisms. It is considered the most abundant low-molecular weight plant thiol reaching concentrations up to 2-3 mM in the cytoplasm [PMID 11489184]. In plants glutathione is linked to many processes, particularly to such involved in protection against a variety of environmental stresses [PMID 1530873]. Glutathione is an antioxidant that counteracts reactive oxygen species thus reducing oxidative stress. It is recognized as a major player in detoxifying xenobiotics [PMID 16665956] by forming less reactive or storage conjugates catalyzed by GHS S-transferases [PMID 15012285]. Glutathione has also been reported to detoxify air pollutants such as ozone and sulfur dioxide [PMID 16668420]. GHS is discussed as important storage form of reduced sulfur regulating inter-organ sulfur allocation and its biosynthesis seems to be coupled with the sulfate assimilation pathway (see sulfate reduction II (assimilatory)) [PMID 12481075]. Moreover, glutathione appears to act as signaling compound and its homeostasis is crucial for various pathways involved in cellular defense and sulfur metabolism [PMID 11997376]. Another main function of glutathione is to dispose supra-optimal concentrations of heavy metals such as cadmium that might affect enzyme functions and metabolic networks in plants. As a precursor for phytochelatin, the principal metal-binding agent in plants, glutathione is considered a vital component for the detoxification of heavy metals [PMID 16594069] [PMID 11402187]. About the pathway: The biosynthesis of glutathione is universally catalyzed in all organisms by two enzymes, glutamate-cysteine ligase [PMID 7937837] [PMID 15180996] regarded as the rate-limiting step of the pathway [PMID 1112810] and glutathione synthetase [PMID 8612643] [PMID 8914526] [PMID 15302873]. Those two steps comprise the conversion of L- glutamate, L-cysteine, glycine and 2 ATP to glutathione. The regulation of the plant enzymes is unlike those reported from other eucaryotes. For the glutamate-cysteine ligase a conformational change has been observed as means to modify enzyme activities in response to redox conditions. That differs from mammalian enzymes that regulate activity through a regulatory subunit of the enzyme [PMID 15180996].

Reactions in order:
1. L-glutamate + L-cysteine + ATP => γ-L-glutamyl-L-cysteine + ADP + phosphate + H+ (EC 6.3.2.2; GLUTCYSLIG-RXN)
   no enzyme is linked to this step in the database
2. glycine + γ-L-glutamyl-L-cysteine + ATP => glutathione + ADP + phosphate + H+ (EC 6.3.2.3; GLUTATHIONE-SYN-RXN)
   enzyme: glutathione synthetase, encoded by LOC104596385, LOC104596386, LOC104590779

Genes (3): LOC104596385, LOC104596386, LOC104590779
